# Fatty acid biosynthesis - Litorivicinus lipolyticus
KEGG pathway llp00061
Organism: Litorivicinus lipolyticus (Prokaryotes > Bacteria > other Gammaproteobacteria > Litorivicinus)
Derived from the reference map by orthology, which does not show that the pathway is active here.
Class: Metabolism > Lipid metabolism

Fatty acid biosynthesis, elongation (module M00083, complete in this genome)
(1) Acetyl-[acyl-carrier protein] + Malonyl-[acyl-carrier protein] => Acetoacetyl-[acp]. Acetyl-[acyl-carrier protein] + Malonyl-[acyl-carrier protein] <=> Acetoacetyl-[acp] + CO2 + Acyl-carrier protein (R04355, EC 2.3.1.179, 2.3.1.41). Catalysed by 3-oxoacyl-[acyl-carrier-protein] synthase I: fabB (GH975_09640); 3-oxoacyl-[acyl-carrier-protein] synthase II: fabF (GH975_04335).
(2) Acetoacetyl-[acp] <=> (3R)-3-Hydroxybutanoyl-[acyl-carrier protein]. (3R)-3-Hydroxybutanoyl-[acyl-carrier protein] + NADP+ <=> Acetoacetyl-[acp] + NADPH + H+ (R04533, EC 1.1.1.100). Catalysed by 3-oxoacyl-[acyl-carrier protein] reductase: fabG (GH975_04325), GH975_05535, GH975_02845.
(3) (3R)-3-Hydroxybutanoyl-[acyl-carrier protein] <=> But-2-enoyl-[acyl-carrier protein]. (3R)-3-Hydroxybutanoyl-[acyl-carrier protein] <=> But-2-enoyl-[acyl-carrier protein] + H2O (R04428, EC 4.2.1.59). Catalysed by 3-hydroxyacyl-[acyl-carrier protein] dehydratase / trans-2-decenoyl-[acyl-carrier protein] isomerase: fabA (GH975_09635); 3-hydroxyacyl-[acyl-carrier-protein] dehydratase: fabZ (GH975_05000).
(4) But-2-enoyl-[acyl-carrier protein] <=> Butyryl-[acp]. Butyryl-[acp] + NAD+ <=> But-2-enoyl-[acyl-carrier protein] + NADH + H+ (R04429, EC 1.3.1.9). Catalysed by enoyl-[acyl-carrier protein] reductase I: GH975_06780, fabI (GH975_03160). Alternatively: Butyryl-[acp] + NADP+ <=> But-2-enoyl-[acyl-carrier protein] + NADPH + H+ (R04430, EC 1.3.1.10). Catalysed by enoyl-[acyl-carrier protein] reductase I: GH975_06780, fabI.
(5) Butyryl-[acp] + Malonyl-[acyl-carrier protein] => 3-Oxohexanoyl-[acp]. Butyryl-[acp] + Malonyl-[acyl-carrier protein] <=> 3-Oxohexanoyl-[acp] + CO2 + Acyl-carrier protein (R04952, EC 2.3.1.179, 2.3.1.41). Catalysed by 3-oxoacyl-[acyl-carrier-protein] synthase I: fabB; 3-oxoacyl-[acyl-carrier-protein] synthase II: fabF.
(6) 3-Oxohexanoyl-[acp] <=> (3R)-3-Hydroxyhexanoyl-[acyl-carrier protein]. (3R)-3-Hydroxyhexanoyl-[acyl-carrier protein] + NADP+ <=> 3-Oxohexanoyl-[acp] + NADPH + H+ (R04953, EC 1.1.1.100). Catalysed by 3-oxoacyl-[acyl-carrier protein] reductase: fabG, GH975_05535, GH975_02845.
(7) (3R)-3-Hydroxyhexanoyl-[acyl-carrier protein] <=> trans-Hex-2-enoyl-[acp]. (3R)-3-Hydroxyhexanoyl-[acyl-carrier protein] <=> trans-Hex-2-enoyl-[acp] + H2O (R04954, EC 4.2.1.59). Catalysed by 3-hydroxyacyl-[acyl-carrier protein] dehydratase / trans-2-decenoyl-[acyl-carrier protein] isomerase: fabA; 3-hydroxyacyl-[acyl-carrier-protein] dehydratase: fabZ.
(8) trans-Hex-2-enoyl-[acp] <=> Hexanoyl-[acp]. Hexanoyl-[acp] + NAD+ <=> trans-Hex-2-enoyl-[acp] + NADH + H+ (R04955, EC 1.3.1.9). Catalysed by enoyl-[acyl-carrier protein] reductase I: GH975_06780, fabI. Alternatively: Hexanoyl-[acp] + NADP+ <=> trans-Hex-2-enoyl-[acp] + NADPH + H+ (R04956, EC 1.3.1.10). Catalysed by enoyl-[acyl-carrier protein] reductase I: GH975_06780, fabI.
(9) Hexanoyl-[acp] + Malonyl-[acyl-carrier protein] => 3-Oxooctanoyl-[acp]. Hexanoyl-[acp] + Malonyl-[acyl-carrier protein] <=> 3-Oxooctanoyl-[acp] + CO2 + Acyl-carrier protein (R04957, EC 2.3.1.179, 2.3.1.41). Catalysed by 3-oxoacyl-[acyl-carrier-protein] synthase I: fabB; 3-oxoacyl-[acyl-carrier-protein] synthase II: fabF.
(10) 3-Oxooctanoyl-[acp] <=> (3R)-3-Hydroxyoctanoyl-[acyl-carrier protein]. (3R)-3-Hydroxyoctanoyl-[acyl-carrier protein] + NADP+ <=> 3-Oxooctanoyl-[acp] + NADPH + H+ (R04536, EC 1.1.1.100). Catalysed by 3-oxoacyl-[acyl-carrier protein] reductase: fabG, GH975_05535, GH975_02845.
(11) (3R)-3-Hydroxyoctanoyl-[acyl-carrier protein] <=> trans-Oct-2-enoyl-[acp]. (3R)-3-Hydroxyoctanoyl-[acyl-carrier protein] <=> trans-Oct-2-enoyl-[acp] + H2O (R04537, EC 4.2.1.59). Catalysed by 3-hydroxyacyl-[acyl-carrier protein] dehydratase / trans-2-decenoyl-[acyl-carrier protein] isomerase: fabA; 3-hydroxyacyl-[acyl-carrier-protein] dehydratase: fabZ.
(12) trans-Oct-2-enoyl-[acp] <=> Octanoyl-[acp]. Octanoyl-[acp] + NAD+ <=> trans-Oct-2-enoyl-[acp] + NADH + H+ (R04958, EC 1.3.1.9). Catalysed by enoyl-[acyl-carrier protein] reductase I: GH975_06780, fabI. Alternatively: Octanoyl-[acp] + NADP+ <=> trans-Oct-2-enoyl-[acp] + NADPH + H+ (R04959, EC 1.3.1.10). Catalysed by enoyl-[acyl-carrier protein] reductase I: GH975_06780, fabI.
(13) Octanoyl-[acp] + Malonyl-[acyl-carrier protein] => 3-Oxodecanoyl-[acp]. Octanoyl-[acp] + Malonyl-[acyl-carrier protein] <=> 3-Oxodecanoyl-[acp] + CO2 + Acyl-carrier protein (R04960, EC 2.3.1.179, 2.3.1.41). Catalysed by 3-oxoacyl-[acyl-carrier-protein] synthase I: fabB; 3-oxoacyl-[acyl-carrier-protein] synthase II: fabF.
(14) 3-Oxodecanoyl-[acp] <=> (3R)-3-Hydroxydecanoyl-[acyl-carrier protein]. (3R)-3-Hydroxydecanoyl-[acyl-carrier protein] + NADP+ <=> 3-Oxodecanoyl-[acp] + NADPH (R04534, EC 1.1.1.100). Catalysed by 3-oxoacyl-[acyl-carrier protein] reductase: fabG, GH975_05535, GH975_02845.
(15) (3R)-3-Hydroxydecanoyl-[acyl-carrier protein] <=> trans-Dec-2-enoyl-[acp]. (3R)-3-Hydroxydecanoyl-[acyl-carrier protein] <=> trans-Dec-2-enoyl-[acp] + H2O (R04535, EC 4.2.1.59). Catalysed by 3-hydroxyacyl-[acyl-carrier protein] dehydratase / trans-2-decenoyl-[acyl-carrier protein] isomerase: fabA; 3-hydroxyacyl-[acyl-carrier-protein] dehydratase: fabZ.
(16) trans-Dec-2-enoyl-[acp] <=> Decanoyl-[acp]. Decanoyl-[acp] + NAD+ <=> trans-Dec-2-enoyl-[acp] + NADH + H+ (R04961, EC 1.3.1.9). Catalysed by enoyl-[acyl-carrier protein] reductase I: GH975_06780, fabI. Alternatively: Decanoyl-[acp] + NADP+ <=> trans-Dec-2-enoyl-[acp] + NADPH + H+ (R04962, EC 1.3.1.10). Catalysed by enoyl-[acyl-carrier protein] reductase I: GH975_06780, fabI.
(17) Decanoyl-[acp] + Malonyl-[acyl-carrier protein] => 3-Oxododecanoyl-[acp]. Decanoyl-[acp] + Malonyl-[acyl-carrier protein] <=> 3-Oxododecanoyl-[acp] + CO2 + Acyl-carrier protein (R04963, EC 2.3.1.179, 2.3.1.41). Catalysed by 3-oxoacyl-[acyl-carrier-protein] synthase I: fabB; 3-oxoacyl-[acyl-carrier-protein] synthase II: fabF.
(18) 3-Oxododecanoyl-[acp] <=> (3R)-3-Hydroxydodecanoyl-[acyl-carrier protein]. (3R)-3-Hydroxydodecanoyl-[acyl-carrier protein] + NADP+ <=> 3-Oxododecanoyl-[acp] + NADPH + H+ (R04964, EC 1.1.1.100). Catalysed by 3-oxoacyl-[acyl-carrier protein] reductase: fabG, GH975_05535, GH975_02845.
(19) (3R)-3-Hydroxydodecanoyl-[acyl-carrier protein] <=> trans-Dodec-2-enoyl-[acp]. (3R)-3-Hydroxydodecanoyl-[acyl-carrier protein] <=> trans-Dodec-2-enoyl-[acp] + H2O (R04965, EC 4.2.1.59). Catalysed by 3-hydroxyacyl-[acyl-carrier protein] dehydratase / trans-2-decenoyl-[acyl-carrier protein] isomerase: fabA; 3-hydroxyacyl-[acyl-carrier-protein] dehydratase: fabZ.
(20) trans-Dodec-2-enoyl-[acp] <=> Dodecanoyl-[acyl-carrier protein]. Dodecanoyl-[acyl-carrier protein] + NAD+ <=> trans-Dodec-2-enoyl-[acp] + NADH + H+ (R04724, EC 1.3.1.9). Catalysed by enoyl-[acyl-carrier protein] reductase I: GH975_06780, fabI. Alternatively: Dodecanoyl-[acyl-carrier protein] + NADP+ <=> trans-Dodec-2-enoyl-[acp] + NADPH + H+ (R04725, EC 1.3.1.10). Catalysed by enoyl-[acyl-carrier protein] reductase I: GH975_06780, fabI.
(21) Dodecanoyl-[acyl-carrier protein] + Malonyl-[acyl-carrier protein] => 3-Oxotetradecanoyl-[acp]. Dodecanoyl-[acyl-carrier protein] + Malonyl-[acyl-carrier protein] <=> 3-Oxotetradecanoyl-[acp] + CO2 + Acyl-carrier protein (R04726, EC 2.3.1.179, 2.3.1.41). Catalysed by 3-oxoacyl-[acyl-carrier-protein] synthase I: fabB; 3-oxoacyl-[acyl-carrier-protein] synthase II: fabF.
(22) 3-Oxotetradecanoyl-[acp] <=> (3R)-3-Hydroxytetradecanoyl-[acyl-carrier protein]. (3R)-3-Hydroxytetradecanoyl-[acyl-carrier protein] + NADP+ <=> 3-Oxotetradecanoyl-[acp] + NADPH + H+ (R04566, EC 1.1.1.100). Catalysed by 3-oxoacyl-[acyl-carrier protein] reductase: fabG, GH975_05535, GH975_02845.
(23) (3R)-3-Hydroxytetradecanoyl-[acyl-carrier protein] <=> trans-Tetradec-2-enoyl-[acp]. (3R)-3-Hydroxytetradecanoyl-[acyl-carrier protein] <=> trans-Tetradec-2-enoyl-[acp] + H2O (R04568, EC 4.2.1.59). Catalysed by 3-hydroxyacyl-[acyl-carrier protein] dehydratase / trans-2-decenoyl-[acyl-carrier protein] isomerase: fabA; 3-hydroxyacyl-[acyl-carrier-protein] dehydratase: fabZ.
(24) trans-Tetradec-2-enoyl-[acp] <=> Tetradecanoyl-[acp]. Tetradecanoyl-[acp] + NAD+ <=> trans-Tetradec-2-enoyl-[acp] + NADH + H+ (R04966, EC 1.3.1.9). Catalysed by enoyl-[acyl-carrier protein] reductase I: GH975_06780, fabI. Alternatively: Tetradecanoyl-[acp] + NADP+ <=> trans-Tetradec-2-enoyl-[acp] + NADPH + H+ (R04967, EC 1.3.1.10). Catalysed by enoyl-[acyl-carrier protein] reductase I: GH975_06780, fabI.
(25) Tetradecanoyl-[acp] + Malonyl-[acyl-carrier protein] => 3-Oxohexadecanoyl-[acp]. Tetradecanoyl-[acp] + Malonyl-[acyl-carrier protein] <=> 3-Oxohexadecanoyl-[acp] + CO2 + Acyl-carrier protein (R04968, EC 2.3.1.179, 2.3.1.41). Catalysed by 3-oxoacyl-[acyl-carrier-protein] synthase I: fabB; 3-oxoacyl-[acyl-carrier-protein] synthase II: fabF.
(26) 3-Oxohexadecanoyl-[acp] <=> (3R)-3-Hydroxypalmitoyl-[acyl-carrier protein]. (3R)-3-Hydroxypalmitoyl-[acyl-carrier protein] + NADP+ <=> 3-Oxohexadecanoyl-[acp] + NADPH + H+ (R04543, EC 1.1.1.100). Catalysed by 3-oxoacyl-[acyl-carrier protein] reductase: fabG, GH975_05535, GH975_02845.
(27) (3R)-3-Hydroxypalmitoyl-[acyl-carrier protein] <=> trans-Hexadec-2-enoyl-[acp]. (3R)-3-Hydroxypalmitoyl-[acyl-carrier protein] <=> trans-Hexadec-2-enoyl-[acp] + H2O (R04544, EC 4.2.1.59). Catalysed by 3-hydroxyacyl-[acyl-carrier protein] dehydratase / trans-2-decenoyl-[acyl-carrier protein] isomerase: fabA; 3-hydroxyacyl-[acyl-carrier-protein] dehydratase: fabZ.
(28) trans-Hexadec-2-enoyl-[acp] <=> Hexadecanoyl-[acp]. Hexadecanoyl-[acp] + NAD+ <=> trans-Hexadec-2-enoyl-[acp] + NADH + H+ (R04969, EC 1.3.1.9). Catalysed by enoyl-[acyl-carrier protein] reductase I: GH975_06780, fabI. Alternatively: Hexadecanoyl-[acp] + NADP+ <=> trans-Hexadec-2-enoyl-[acp] + NADPH + H+ (R04970, EC 1.3.1.10). Catalysed by enoyl-[acyl-carrier protein] reductase I: GH975_06780, fabI.

Fatty acid biosynthesis, initiation (module M00082, complete in this genome)
(1) Acetyl-CoA <=> Malonyl-CoA. ATP + Acetyl-CoA + HCO3- <=> ADP + Orthophosphate + Malonyl-CoA (R00742, EC 6.4.1.2). Catalysed by acetyl-CoA carboxylase, biotin carboxylase subunit: accC (GH975_10955); acetyl-CoA carboxylase carboxyl transferase subunit alpha: GH975_05025; acetyl-CoA carboxylase carboxyl transferase subunit beta: GH975_03810; acetyl-CoA carboxylase biotin carboxyl carrier protein: GH975_10950.
(2) Malonyl-CoA => Malonyl-[acyl-carrier protein]. Malonyl-CoA + Acyl-carrier protein <=> CoA + Malonyl-[acyl-carrier protein] (R01626, EC 2.3.1.39). Catalysed by [acyl-carrier-protein] S-malonyltransferase: fabD (GH975_04320).
(3) From the substrate of step 1: Acetyl-CoA => Acetyl-[acyl-carrier protein]. Reaction R01624. No gene is listed for this step.
(4) Acetyl-[acyl-carrier protein] + Malonyl-[acyl-carrier protein] => Acetoacetyl-[acp]. Reaction R04355 (fabB, fabF), as in step 1 of module M00083.
* Alternative to steps 3-4: Acetyl-CoA + Malonyl-[acyl-carrier protein] => Acetoacetyl-[acp]. Acetyl-CoA + Malonyl-[acyl-carrier protein] <=> Acetoacetyl-[acp] + CoA + CO2 (R10707, EC 2.3.1.180). Catalysed by acetoacetyl-[acyl-carrier protein] synthase: GH975_02570.

Further reactions
* Hexadecanoic acid => Palmitoyl-CoA. ATP + Hexadecanoic acid + CoA <=> AMP + Palmitoyl-CoA + Diphosphate (R01280, EC 6.2.1.3). Catalysed by long-chain-fatty-acid---CoA ligase: GH975_08220.
* Acyl-[acyl-carrier protein] + Malonyl-[acyl-carrier protein] => 3-Oxoacyl-[acyl-carrier protein]. Acyl-[acyl-carrier protein] + Malonyl-[acyl-carrier protein] <=> 3-Oxoacyl-[acyl-carrier protein] + CO2 + Acyl-carrier protein (R02768, EC 2.3.1.179, 2.3.1.41). Catalysed by 3-oxoacyl-[acyl-carrier-protein] synthase I: fabB; 3-oxoacyl-[acyl-carrier-protein] synthase II: fabF.
* 3-Oxoacyl-[acyl-carrier protein] <=> (3R)-3-Hydroxyacyl-[acyl-carrier protein]. (3R)-3-Hydroxyacyl-[acyl-carrier protein] + NADP+ <=> 3-Oxoacyl-[acyl-carrier protein] + NADPH + H+ (R02767, EC 1.1.1.100). Catalysed by 3-oxoacyl-[acyl-carrier protein] reductase: fabG, GH975_05535, GH975_02845.
* (3R)-3-Hydroxyacyl-[acyl-carrier protein] <=> trans-2,3-Dehydroacyl-[acyl-carrier protein]. (3R)-3-Hydroxyacyl-[acyl-carrier protein] <=> trans-2,3-Dehydroacyl-[acyl-carrier protein] + H2O (R10208, EC 4.2.1.59). Catalysed by 3-hydroxyacyl-[acyl-carrier protein] dehydratase / trans-2-decenoyl-[acyl-carrier protein] isomerase: fabA; 3-hydroxyacyl-[acyl-carrier-protein] dehydratase: fabZ.
* trans-2,3-Dehydroacyl-[acyl-carrier protein] <=> Acyl-[acyl-carrier protein]. Acyl-[acyl-carrier protein] + NAD+ <=> trans-2,3-Dehydroacyl-[acyl-carrier protein] + NADH + H+ (R01403, EC 1.3.1.9). Catalysed by enoyl-[acyl-carrier protein] reductase I: GH975_06780, fabI.
* trans-2,3-Dehydroacyl-[acyl-carrier protein] <=> Acyl-[acyl-carrier protein]. Acyl-[acyl-carrier protein] + NADP+ <=> trans-2,3-Dehydroacyl-[acyl-carrier protein] + NADPH + H+ (R01404, EC 1.3.1.10). Catalysed by enoyl-[acyl-carrier protein] reductase I: GH975_06780, fabI.
* Hexadecanoyl-[acp] + Malonyl-[acyl-carrier protein] => 3-Oxostearoyl-[acp]. Hexadecanoyl-[acp] + Malonyl-[acyl-carrier protein] <=> 3-Oxostearoyl-[acp] + Acyl-carrier protein + CO2 (R07762, EC 2.3.1.179, 2.3.1.41). Catalysed by 3-oxoacyl-[acyl-carrier-protein] synthase I: fabB; 3-oxoacyl-[acyl-carrier-protein] synthase II: fabF.
* 3-Oxostearoyl-[acp] <=> (3R)-3-Hydroxyoctadecanoyl-[acyl-carrier protein]. 3-Oxostearoyl-[acp] + NADPH + H+ <=> (3R)-3-Hydroxyoctadecanoyl-[acyl-carrier protein] + NADP+ (R07763, EC 1.1.1.100). Catalysed by 3-oxoacyl-[acyl-carrier protein] reductase: fabG, GH975_05535, GH975_02845.
* (3R)-3-Hydroxyoctadecanoyl-[acyl-carrier protein] <=> (2E)-Octadecenoyl-[acp]. (3R)-3-Hydroxyoctadecanoyl-[acyl-carrier protein] <=> (2E)-Octadecenoyl-[acp] + H2O (R07764, EC 2.3.1.-, 4.2.1.-). Catalysed by 3-hydroxyacyl-[acyl-carrier-protein] dehydratase: fabZ.
* (2E)-Octadecenoyl-[acp] <=> Octadecanoyl-[acyl-carrier protein]. (2E)-Octadecenoyl-[acp] + NADH + H+ <=> Octadecanoyl-[acyl-carrier protein] + NAD+ (R07765, EC 1.3.1.9). Catalysed by enoyl-[acyl-carrier protein] reductase I: GH975_06780, fabI.
* trans-Dec-2-enoyl-[acp] <=> cis-Dec-3-enoyl-[acp] (R07639, EC 5.3.3.14). Catalysed by 3-hydroxyacyl-[acyl-carrier protein] dehydratase / trans-2-decenoyl-[acyl-carrier protein] isomerase: fabA.
* Long-chain fatty acid => Long-chain acyl-CoA. ATP + Long-chain fatty acid + CoA <=> AMP + Diphosphate + Long-chain acyl-CoA (R00390, EC 6.2.1.3). Catalysed by long-chain-fatty-acid---CoA ligase: GH975_08220.

Other genes on the map
* acpP (GH975_04330): acyl carrier protein [K02078]

Modules complete in this genome
* beta-Oxidation, acyl-CoA synthesis (M00086)
* Fatty acid biosynthesis, initiation (M00082)
* Fatty acid biosynthesis, elongation (M00083)
